Organism: Musa acuminata
Source: MapMan bin assignment (PLAZA 5.0)

Genes assigned to this bin (1):
- Ma04_g34040

MapMan bin: Carbohydrate metabolism > nucleotide sugar biosynthesis > UDP-N-acetylglucosamine biosynthesis > de novo biosynthesis > N-acetylglucosamine-phosphate mutase
Identifier: 3.13.9.1.3
Parent bin: Carbohydrate metabolism > nucleotide sugar biosynthesis > UDP-N-acetylglucosamine biosynthesis > de novo biosynthesis
